Organism: Hordeum vulgare
Source: MapMan bin assignment (PLAZA 5.0)

Genes assigned to this bin (2):
- Horvu_MOREX_4H01G157700
- Horvu_MOREX_5H01G248100

MapMan bin: Cell cycle organisation > DNA replication > initiation > auxiliary factor (CDC45)
Identifier: 13.2.2.1
Parent bin: Cell cycle organisation > DNA replication > initiation
